MapMan bin: Cell division > cytokinesis > cell-plate formation > SNARE cell-plate vesicle fusion complex > Qb-SNARE component NPSN11
Species: Arabidopsis thaliana
Database: MapMan bin assignment (MapMan store resource 532)
Identifier: 13.4.2.3.2
Parent bin: Cell division > cytokinesis > cell-plate formation > SNARE cell-plate vesicle fusion complex

Genes assigned to this bin (1):
- NPSN11 (Putative plant snare 11)
